EMBL GEMs Saccharibacter floricola DSM 15669: Riboflavin metabolism
Organism: Saccharibacter floricola DSM 15669
3 reactions and 3 genes.
The model file names no subsystems; reactions are grouped by the subsystem or pathway that their identifiers have in BiGG, VMH, KEGG or MetaCyc, so a group may be only a fragment of its pathway.

1. ACP1 FMN, EC 3.1.3.2
   FMN + H2O => Phosphate + Riboflavin  (cytosol)
   Genes: WP_018979278.1

2. GTP cyclohydrolase II
   GTP + 3 H2O => Formate + 2 H+ + Diphosphate + 2 5 Diamino 6 hydroxy 4 5 phosphoribosylamino pyrimidine  (cytosol)
   Genes: WP_018979829.1

3. Diaminohydroxyphosphoribosylaminopyrimidine deaminase
   H+ + H2O + 2 5 Diamino 6 hydroxy 4 5 phosphoribosylamino pyrimidine => 5-Amino-6-(5'-phosphoribosylamino)uracil + Ammonium  (cytosol)
   Genes: WP_018979831.1

Genes: WP_018979278.1, WP_018979831.1, WP_018979829.1